One subsystem of EMBL GEMs Acinetobacter schindleri ACE, a genome-scale metabolic model of Acinetobacter schindleri ACE: 132 reactions and 118 genes.
The model file names no subsystems; reactions are grouped by the subsystem or pathway that their identifiers have in BiGG, VMH, KEGG or MetaCyc, so a group may be only a fragment of its pathway.

1. 4-aminobenzoate synthase, EC 4.1.3.38
   4-amino-4-deoxychorismate → 4-Aminobenzoate + H+ + Pyruvate  (cytosol)
   Genes: WP_076753842.1 or WP_076753843.1

2. Dihydropteroate synthase, EC 2.5.1.15
   4-Aminobenzoate + 6-hydroxymethyl-dihydropterin pyrophosphate → Dihydropteroate + Diphosphate  (cytosol)
   Genes: WP_071320234.1

3. Dihydrofolate synthase, EC 6.3.2.17
   ATP + Dihydropteroate + L-Glutamate → ADP + 7,8-Dihydrofolate + H+ + Phosphate  (cytosol)
   Genes: WP_076754229.1

4. Dihydrofolate reductase, EC 1.5.1.3
   7,8-Dihydrofolate + H+ + NADPH ⇌ NADP+ + 5,6,7,8-Tetrahydrofolate  (cytosol)
   Genes: WP_076753027.1

5. 1-deoxy-D-xylulose 5-phosphate synthase, EC 2.2.1.7
   Glyceraldehyde 3-phosphate + H+ + Pyruvate → CO2 + 1-deoxy-D-xylulose 5-phosphate  (cytosol)
   Genes: WP_076754398.1

6. 1-deoxy-D-xylulose reductoisomerase, EC 1.1.1.267
   1-deoxy-D-xylulose 5-phosphate + H+ + NADPH → 2-C-methyl-D-erythritol 4-phosphate + NADP+  (cytosol)
   Genes: WP_076753433.1

7. 2-C-methyl-D-erythritol 4-phosphate cytidylyltransferase, EC 2.7.7.60
   2-C-methyl-D-erythritol 4-phosphate + CTP + H+ → 4-(cytidine 5'-diphospho)-2-C-methyl-D-erythritol + Diphosphate  (cytosol)
   Genes: WP_076753678.1

8. 4-(cytidine 5'-diphospho)-2-C-methyl-D-erythritol kinase, EC 2.7.1.148
   4-(cytidine 5'-diphospho)-2-C-methyl-D-erythritol + ATP → 2-phospho-4-(cytidine 5'-diphospho)-2-C-methyl-D-erythritol + ADP + H+  (cytosol)
   Genes: WP_004814910.1

9. 2-C-methyl-D-erythritol 2,4-cyclodiphosphate synthase, EC 4.6.1.12
   2-phospho-4-(cytidine 5'-diphospho)-2-C-methyl-D-erythritol → 2-C-methyl-D-erythritol 2,4-cyclodiphosphate + CMP  (cytosol)
   Genes: WP_076753648.1

10. 2C-methyl-D-erythritol 2,4 cyclodiphosphate dehydratase
   2-C-methyl-D-erythritol 2,4-cyclodiphosphate + NADH → 1-hydroxy-2-methyl-2-(E)-butenyl 4-diphosphate + H2O + NAD+  (cytosol)
   Genes: WP_076753069.1 or WP_076754078.1

11. 1-hydroxy-2-methyl-2-(E)-butenyl 4-diphosphate reductase (dmpp), EC 1.17.1.2
   H+ + 1-hydroxy-2-methyl-2-(E)-butenyl 4-diphosphate + NADH → Dimethylallyl diphosphate + H2O + NAD+  (cytosol)
   Genes: rpsA

12. Dimethylallyltranstransferase, EC 2.5.1.1
   Dimethylallyl diphosphate + Isopentenyl diphosphate → Geranyl diphosphate + Diphosphate  (cytosol)
   Genes: WP_076753204.1

13. Geranyltranstransferase, EC 2.5.1.10
   Geranyl diphosphate + Isopentenyl diphosphate → Farnesyl diphosphate + Diphosphate  (cytosol)
   Genes: WP_076753204.1

14. Heme O synthase, EC 2.5.1.-
   Farnesyl diphosphate + H2O + Protoheme → Heme O + Diphosphate  (cytosol)
   Genes: WP_076753707.1

15. Octaprenyl pyrophosphate synthase, EC 2.5.1.90
   Farnesyl diphosphate + 5 Isopentenyl diphosphate → All-trans-Octaprenyl diphosphate + 5 Diphosphate  (cytosol)
   Genes: WP_004814857.1

16. 1,4-dihydroxy-2-naphthoate octaprenyltransferase
   1,4-Dihydroxy-2-naphthoate + All-trans-Octaprenyl diphosphate → 2-Demethylmenaquinone 8 + CO2 + H+ + Diphosphate  (cytosol)

17. S-adenosylmethione:2-demethylmenaquinone methyltransferase
   2-Demethylmenaquinone 8 + S-Adenosyl-L-methionine → S-Adenosyl-L-homocysteine + H+ + Menaquinone 8  (cytosol)
   Genes: WP_004812677.1 or ubiE

18. L-aspartate oxidase
   L-Aspartate + Menaquinone 8 → H+ + Iminoaspartate + Menaquinol 8  (cytosol)
   Genes: WP_076753839.1

19. Quinolinate synthase, EC 2.5.1.72
   Dihydroxyacetone phosphate + Iminoaspartate → 2 H2O + Phosphate + Quinolinate  (cytosol)
   Genes: WP_076754222.1

20. Nicotinate-nucleotide diphosphorylase (carboxylating), EC 2.4.2.19
   2 H+ + 5-Phospho-alpha-D-ribose 1-diphosphate + Quinolinate → CO2 + Nicotinate D-ribonucleotide + Diphosphate  (cytosol)
   Genes: WP_076752840.1

21. Hydroxybenzoate octaprenyltransferase, EC 2.5.1.39
   4-Hydroxybenzoate + All-trans-Octaprenyl diphosphate → 3-Octaprenyl-4-hydroxybenzoate + Diphosphate  (cytosol)
   Genes: WP_076753294.1

22. Octaprenyl-hydroxybenzoate decarboxylase, EC 4.1.1.98
   3-Octaprenyl-4-hydroxybenzoate + H+ → 2-Octaprenylphenol + CO2  (cytosol)

23. 2-Octaprenylphenol hydroxylase
   2-Octaprenylphenol + 0.5 O2 → 2-Octaprenyl-6-hydroxyphenol  (cytosol)
   Genes: WP_071320695.1

24. Undecaprenyl diphosphate synthase, EC 2.5.1, 2.5.1.31, 2.5.1.
   Farnesyl diphosphate + 8 Isopentenyl diphosphate → 8 Diphosphate + Undecaprenyl diphosphate  (cytosol)
   Genes: WP_005221749.1

25. 1-hydroxy-2-methyl-2-(E)-butenyl 4-diphosphate reductase (ipdp), EC 1.17.1.2
   H+ + 1-hydroxy-2-methyl-2-(E)-butenyl 4-diphosphate + NADH → H2O + Isopentenyl diphosphate + NAD+  (cytosol)
   Genes: rpsA or WP_076754464.1

26. Pyridoxine 5'-phosphate synthase
   1-deoxy-D-xylulose 5-phosphate + NAD+ + O-Phospho-4-hydroxy-L-threonine → CO2 + H+ + 2 H2O + NADH + Pyridoxine 5'-phosphate + Phosphate  (cytosol)
   Genes: WP_076753119.1 and WP_076753835.1

27. Pyridoxine 5'-phosphate oxidase, EC 1.4.3.5
   O2 + Pyridoxine 5'-phosphate → Hydrogen peroxide + Pyridoxal 5'-phosphate  (cytosol)
   Genes: WP_076752896.1

28. D-alanine transaminase
   D-Alanine + Pyridoxal 5'-phosphate → Pyridoxamine 5'-phosphate + Pyruvate  (cytosol)
   Genes: glyA

29. Hypothetical enyme, EC 3.1.3.74
   H2O + Pyridoxamine 5'-phosphate → Phosphate + Pyridoxamine  (cytosol)

30. Pyridoxamine 5'-phosphate oxidase, EC 1.4.3.5
   H2O + O2 + Pyridoxamine 5'-phosphate → Hydrogen peroxide + Ammonium + Pyridoxal 5'-phosphate  (cytosol)
   Genes: WP_076752896.1

31. Alanine transaminase
   L-Alanine + Pyridoxal 5'-phosphate → Pyridoxamine 5'-phosphate + Pyruvate  (cytosol)
   Genes: glyA

32. Thiazole phosphate synthesis
   ATP + Dehydroglycine + 1-deoxy-D-xylulose 5-phosphate + H+ + IscS with bound sulfur + NADPH → 4-Methyl-5-(2-phosphoethyl)-thiazole + AMP + CO2 + 2 H2O + IscS sulfur acceptor protein + NADP+ + Diphosphate  (cytosol)

33. Thiamine-phosphate diphosphorylase, EC 2.5.1.3
   2-Methyl-4-amino-5-hydroxymethylpyrimidine diphosphate + 4-Methyl-5-(2-phosphoethyl)-thiazole + H+ → Diphosphate + Thiamin monophosphate  (cytosol)
   Genes: WP_034424613.1

34. Thiamine-phosphate kinase, EC 2.7.4.16
   ATP + Thiamin monophosphate → ADP + Thiamine diphosphate  (cytosol)
   Genes: WP_076754672.1

35. Thiamin pyrophosphatase, EC 3.6.1.15
   H2O + Thiamine diphosphate → H+ + Phosphate + Thiamin monophosphate  (cytosol)
   Genes: WP_048881519.1

36. Acidphosphatase, EC 3.1.3.2
   2 H2O + Thiamine diphosphate → H+ + 2 Phosphate + Thiamin  (cytosol)

37. ISC Cysteine desulfuration
   L-Cysteine + IscS sulfur acceptor protein → L-Alanine + IscS with bound sulfur  (cytosol)
   Genes: FSC11_RS07995

38. ISC [2Fe-2S] regeneration
   [2Fe-1S] desulfurated iron-sulfur cluster + IscS with bound sulfur + IscU scaffold protein → 4 H+ + IscS sulfur acceptor protein + IscU with bound [2Fe-2S] cluster  (cytosol)
   Genes: iscU and FSC11_RS07995

39. ISC [2Fe-2S] Synthesis II
   FADH2 + 2 Fe2+ + 2 IscS with bound sulfur + IscU with bound [2Fe-2S] cluster → FAD + 6 H+ + 2 IscS sulfur acceptor protein + IscU with two bound [2Fe-2S] clusters  (cytosol)

40. ISC [4Fe-4S] Reduction
   FADH2 + 2 H+ + IscU with two bound [2Fe-2S] clusters → FAD + IscU with bound [4Fe-4S] cluster  (cytosol)
   Genes: iscU

41. ISC [4Fe-4S] Transfer
   4 H+ + IscU with bound [4Fe-4S] cluster → [4Fe-4S] iron-sulfur cluster + IscU scaffold protein  (cytosol)
   Genes: iscA and iscU

42. Lipoate synthase
   [4Fe-4S] iron-sulfur cluster + 2 S-Adenosyl-L-methionine + H+ + NAD+ + Octanoate (protein bound) → [2Fe-2S] iron-sulfur cluster + 2 5'-Deoxyadenosine + 2 Fe2+ + Lipoate (protein bound) + 2 L-Methionine + NADH  (cytosol)
   Genes: lipA

43. Biotin synthase
   [2Fe-2S] iron-sulfur cluster + S-Adenosyl-L-methionine + Dethiobiotin → [2Fe-1S] desulfurated iron-sulfur cluster + Biotin + 5'-Deoxyadenosine + H+ + L-Methionine  (cytosol)
   Genes: WP_008305604.1 or WP_076754999.1

44. Biotin synthase, EC 2.8.1.6
   Dethiobiotin + 2 Sulfur ⇌ Biotin + Hydrogen sulfide  (cytosol)

45. 5'-deoxyadenosine nuclosidase
   5'-Deoxyadenosine + H2O → 5'-deoxyribose + Adenine  (cytosol)
   Genes: WP_076752829.1

46. Ferrochelatase, EC 4.99.1.1
   Fe2+ + Protoporphyrin → 2 H+ + Protoheme  (cytosol)
   Genes: hemH

47. Sirohydrochlorin ferrochelatase, EC 4.99.1.4
   Fe2+ + Sirohydrochlorin → 3 H+ + Siroheme  (cytosol)
   Genes: WP_076753991.1

48. ISC [2Fe-2S] Transfer
   4 H+ + IscU with bound [2Fe-2S] cluster → [2Fe-2S] iron-sulfur cluster + IscU scaffold protein  (cytosol)
   Genes: iscA and iscU

49. MoaD sulfuration (nadh, assumed)
   IscS with bound sulfur + MoaD Protein with bound AMP + NADH → AMP + IscS sulfur acceptor protein + MoaD Protein with thiocarboxylate + NAD+  (cytosol)

50. Molybdopterin synthase
   Cyclic pyranopterin monophosphate + Cu2+ + 2 MoaD Protein with thiocarboxylate → 5 H+ + 2 MoaD Protein with carboxylate + Molybdopterin  (cytosol)

51. Molybdopterin synthase sulfurylase
   ATP + H+ + MoaD Protein with carboxylate → MoaD Protein with bound AMP + Diphosphate  (cytosol)
   Genes: WP_076753058.1 or WP_081409094.1

52. Molybdopterin adenylyltransferase, EC 2.7.7.75
   ATP + H+ + Molybdopterin → Adenylated molybdopterin + Diphosphate  (cytosol)
   Genes: WP_004809393.1

53. Bis-molybdenum cofactor synthase
   Molybdenum cofactor + Adenylated molybdopterin → AMP + Bis-molybdenum cofactor + Cu2+  (cytosol)
   Genes: WP_076753560.1

54. Bis-molybdopterin guanine dinucleotide synthase (single GDP)
   Bis-molybdenum cofactor + GTP + H+ → Bis-molybdopterin mono-guanine dinucleotide + Diphosphate  (cytosol)
   Genes: WP_076753563.1

55. Bis-molybdopterin guanine dinucleotide synthase
   Bis-molybdopterin mono-guanine dinucleotide + GTP + H+ → Bis-molybdopterin guanine dinucleotide + Diphosphate  (cytosol)
   Genes: WP_076753563.1

56. Molybdenum cofactor synthase
   2 H+ + Molybdate + Adenylated molybdopterin → AMP + Cu2+ + H2O + Molybdenum cofactor  (cytosol)
   Genes: WP_076753560.1

57. S-adenosylmethione:2-demthylmenaquinole methyltransferase (menaquinone 8), EC 2.1.1.163
   2-Demethylmenaquinol 8 + S-Adenosyl-L-methionine → S-Adenosyl-L-homocysteine + H+ + Menaquinol 8  (cytosol)
   Genes: ubiE

58. 4-amino-2-methyl-5-phosphomethylpyrimidine synthetase
   5-amino-1-(5-phospho-D-ribosyl)imidazole + H2O + NAD+ → 4-Amino-2-methyl-5-phosphomethylpyrimidine + 2 Formate + 3 H+ + NADH  (cytosol)
   Genes: WP_076754553.1

59. Phosphomethylpyrimidine kinase, EC 2.7.4.7
   4-Amino-2-methyl-5-phosphomethylpyrimidine + ATP → 2-Methyl-4-amino-5-hydroxymethylpyrimidine diphosphate + ADP  (cytosol)
   Genes: WP_034424613.1 or WP_076754122.1

60. 2-Methyl-4-amino-5-hydroxymethylpyrimidine diphosphatase
   2-Methyl-4-amino-5-hydroxymethylpyrimidine diphosphate + H2O → 4-Amino-2-methyl-5-phosphomethylpyrimidine + H+ + Phosphate  (cytosol)
   Genes: WP_048881519.1

61. Aspartate 1-decarboxylase, EC 4.1.1.15
   L-Aspartate + H+ → Beta-Alanine + CO2  (cytosol)
   Genes: FSC11_RS09685 or panD

62. Pantothenate synthase, EC 6.3.2.1
   Beta-Alanine + ATP + (R)-Pantoate → AMP + H+ + (R)-Pantothenate + Diphosphate  (cytosol)
   Genes: panC

63. Pantothenate kinase, EC 2.7.1.33
   ATP + (R)-Pantothenate → D-4'-Phosphopantothenate + ADP + H+  (cytosol)
   Genes: WP_076753132.1

64. Phosphopantothenate-cysteine ligase, EC 6.3.2.5
   D-4'-Phosphopantothenate + CTP + L-Cysteine → N-((R)-4-Phosphopantothenoyl)-L-cysteine + CMP + H+ + Diphosphate  (cytosol)
   Genes: WP_076754295.1

65. Phosphopantothenoylcysteine decarboxylase, EC 4.1.1.36
   N-((R)-4-Phosphopantothenoyl)-L-cysteine + H+ → CO2 + Pantetheine 4'-phosphate  (cytosol)
   Genes: WP_076754295.1

66. Pantetheine-phosphate adenylyltransferase, EC 2.7.7.3
   ATP + H+ + Pantetheine 4'-phosphate → Dephospho-CoA + Diphosphate  (cytosol)
   Genes: coaD

67. Dephospho-CoA kinase, EC 2.7.1.24
   ATP + Dephospho-CoA → ADP + CoA + H+  (cytosol)
   Genes: WP_076754540.1

68. L-aspartate oxidase
   L-Aspartate + Ubiquinone-8 → H+ + Iminoaspartate + Ubiquinol-8  (cytosol)
   Genes: WP_076753839.1

69. L-aspartate oxidase, EC 1.5.99
   L-Aspartate + Fumarate → H+ + Iminoaspartate + Succinate  (cytosol)
   Genes: WP_076753839.1

70. L-aspartate oxidase, EC 1.4.3.16
   L-Aspartate + O2 → H+ + Hydrogen peroxide + Iminoaspartate  (cytosol)
   Genes: WP_076753839.1

71. Biotin synthase (ala-L producing)
   L-Cysteine + Dethiobiotin → L-Alanine + Biotin + 2 H+  (cytosol)
   Genes: WP_008305604.1

72. Biotin synthase, EC 2.8.1.6
   S-Adenosyl-L-methionine + Dethiobiotin + Sulfur → Biotin + 5'-Deoxyadenosine + H+ + L-Methionine  (cytosol)
   Genes: WP_008305604.1

73. Cyclic pyranopterin monophosphate synthase, EC 4.1.99.18
   GTP + H2O → Cyclic pyranopterin monophosphate + Diphosphate  (cytosol)
   Genes: WP_004809393.1 and WP_076753562.1

74. 3,4-Dihydroxy-2-butanone-4-phosphate synthase, EC 4.1.99.12
   D-Ribulose 5-phosphate → 3,4-dihydroxy-2-butanone 4-phosphate + Formate + H+  (cytosol)
   Genes: WP_004814903.1 or WP_004895820.1 or WP_045795875.1 or ribA

75. Riboflavin synthase, EC 2.5.1.78
   4-(1-D-Ribitylamino)-5-aminouracil + 3,4-dihydroxy-2-butanone 4-phosphate → 6,7-Dimethyl-8-(1-D-ribityl)lumazine + 2 H2O + Phosphate  (cytosol)
   Genes: ribH or WP_071320175.1

76. Riboflavin synthase, EC 2.5.1.9
   2 6,7-Dimethyl-8-(1-D-ribityl)lumazine → 4-(1-D-Ribitylamino)-5-aminouracil + Riboflavin  (cytosol)
   Genes: WP_076754584.1

77. Riboflavin kinase, EC 2.7.1.26
   ATP + Riboflavin → ADP + FMN + H+  (cytosol)
   Genes: WP_076752828.1 or WP_076753570.1

78. FMN adenylyltransferase, EC 2.7.7.2
   ATP + FMN + H+ → FAD + Diphosphate  (cytosol)
   Genes: WP_076752828.1

79. FMN reductase, EC 1.5.1.42
   FMN + H+ + NADH → Reduced FMN + NAD+  (cytosol)
   Genes: msuE or WP_048881575.1 or WP_048882116.1

80. FMN reductase, EC 1.5.1.39
   FMN + H+ + NADPH → Reduced FMN + NADP+  (cytosol)
   Genes: msuE or WP_048882116.1

81. Erythrose 4-phosphate dehydrogenase, EC 1.2.1.72
   D-Erythrose 4-phosphate + H2O + NAD+ ⇌ 4-Phospho-D-erythronate + 2 H+ + NADH  (cytosol)
   Genes: WP_076753789.1

82. Erythronate 4-phosphate (4per) dehydrogenase, EC 1.1.1.290
   4-Phospho-D-erythronate + NAD+ ⇌ H+ + NADH + 2-Oxo-3-hydroxy-4-phosphobutanoate  (cytosol)
   Genes: WP_076753919.1

83. O-Phospho-4-hydroxy-L-threonine:2-oxoglutarate aminotransferase, EC 2.6.1.52
   L-Glutamate + 2-Oxo-3-hydroxy-4-phosphobutanoate ⇌ 2-Oxoglutarate + O-Phospho-4-hydroxy-L-threonine  (cytosol)
   Genes: serC

84. FAD reductase, EC 1.5.1.45
   FAD + H+ + NADH → FADH2 + NAD+  (cytosol)
   Genes: WP_076754918.1 or WP_076755167.1

85. GDP diphosphokinase, EC 2.7.6.5
   ATP + GDP → AMP + H+ + Guanosine 3',5'-bis(diphosphate)  (cytosol)
   Genes: WP_076754466.1

86. Guanosine-3',5'-bis(diphosphate) 3'-diphosphatase, EC 3.1.7.2
   H2O + Guanosine 3',5'-bis(diphosphate) → GDP + Diphosphate  (cytosol)
   Genes: WP_076753073.1 or WP_076754466.1

87. Gamma-glutamylcysteine synthetase, EC 6.3.2.2
   ATP + L-Cysteine + L-Glutamate → ADP + Gamma-L-Glutamyl-L-cysteine + H+ + Phosphate  (cytosol)
   Genes: WP_076752858.1

88. Glutathione synthetase, EC 6.3.2.3
   ATP + Gamma-L-Glutamyl-L-cysteine + Glycine → ADP + Reduced glutathione + H+ + Phosphate  (cytosol)
   Genes: WP_076752888.1

89. Formaldehyde glutathione ligase (spontaneous), EC 4.4.1.22
   Formaldehyde + Reduced glutathione ⇌ Hydroxymethylglutathione  (cytosol)
   Genes: none (spontaneous)

90. Formaldehyde dehydrogenase, EC 1.1.1, 1.1.1.284
   Hydroxymethylglutathione + NAD+ ⇌ S-Formylglutathione + H+ + NADH  (cytosol)
   Genes: WP_004682263.1 or WP_004895024.1

91. S-Formylglutathione hydralase, EC 3.1.2.12
   S-Formylglutathione + H2O → Formate + Reduced glutathione + H+  (cytosol)
   Genes: WP_004682262.1 or WP_071320888.1

92. Glutathione oxidoreductase, EC 1.8.1.7
   Oxidized glutathione + H+ + NADPH ⇌ 2 Reduced glutathione + NADP+  (cytosol)
   Genes: WP_076754311.1

93. GTP cyclohydrolase I, EC 3.5.4.16
   GTP + H2O → 2-Amino-4-hydroxy-6-(erythro-1,2,3-trihydroxypropyl)dihydropteridine triphosphate + Formate + H+  (cytosol)
   Genes: WP_048881556.1

94. Dihydroneopterin triphosphate pyrophosphatase, EC 3.6.1.67
   2-Amino-4-hydroxy-6-(erythro-1,2,3-trihydroxypropyl)dihydropteridine triphosphate + H2O → Dihydroneopterin monophosphate + H+ + Diphosphate  (cytosol)
   Genes: FSC11_RS12925 or WP_076753358.1 or WP_076753799.1 or WP_076754388.1

95. Dihydroneopterin monophosphate dephosphorylase, EC 3.6.1.-
   Dihydroneopterin monophosphate + H2O → Dihydroneopterin + Phosphate  (cytosol)
   Genes: FSC11_RS12925 or WP_076753358.1

96. Dihydroneopterin aldolase reversible, EC 4.1.2.25
   Dihydroneopterin ⇌ 6-hydroxymethyl dihydropterin + Glycolaldehyde  (cytosol)
   Genes: WP_004815738.1

97. 6-hydroxymethyl-dihydropterin pyrophosphokinase, EC 2.7.6.3
   6-hydroxymethyl dihydropterin + ATP → 6-hydroxymethyl-dihydropterin pyrophosphate + AMP + H+  (cytosol)
   Genes: WP_076753076.1

98. GTP cyclohydrolase II (25drapp), EC 3.5.4.25
   GTP + 3 H2O → 2,5-Diamino-6-(ribosylamino)-4-(3H)-pyrimidinone 5'-phosphate + Formate + 2 H+ + Diphosphate  (cytosol)
   Genes: ribA

99. Diaminohydroxyphosphoribosylaminopryrimidine deaminase (25drapp), EC 3.5.4.26
   2,5-Diamino-6-(ribosylamino)-4-(3H)-pyrimidinone 5'-phosphate + H+ + H2O → 5-Amino-6-(5'-phosphoribosylamino)uracil + Ammonium  (cytosol)
   Genes: WP_076754588.1

100. 5-amino-6-(5-phosphoribosylamino)uracil reductase, EC 1.1.1.193
   5-Amino-6-(5'-phosphoribosylamino)uracil + H+ + NADPH → 5-Amino-6-(5'-phosphoribitylamino)uracil + NADP+  (cytosol)
   Genes: WP_076754588.1

101. Pyrimidine phosphatase, EC 3.1.3.-
   5-Amino-6-(5'-phosphoribitylamino)uracil + H2O → 4-(1-D-Ribitylamino)-5-aminouracil + Phosphate  (cytosol)

102. GTP diphosphokinase, EC 2.7.6.5
   ATP + GTP → AMP + Guanosine 3'-diphosphate 5'-triphosphate + H+  (cytosol)
   Genes: FSC11_RS02730

103. Guanosine 3'-diphosphate 5'-triphosphate 3'-diphosphatase, EC 3.1.7.2
   Guanosine 3'-diphosphate 5'-triphosphate + H2O → GTP + Diphosphate  (cytosol)
   Genes: WP_076753073.1 or WP_076754466.1

104. Guanosine-5'-triphosphate,3'-diphosphate diphosphatase, EC 3.6.1.40
   Guanosine 3'-diphosphate 5'-triphosphate + H2O → H+ + Phosphate + Guanosine 3',5'-bis(diphosphate)  (cytosol)
   Genes: WP_048881476.1

105. Hydroxyethylthiazole kinase, EC 2.7.1.50
   4-Methyl-5-(2-hydroxyethyl)-thiazole + ATP → 4-Methyl-5-(2-phosphoethyl)-thiazole + ADP + H+  (cytosol)
   Genes: WP_076754918.1

106. Hydroxymethylpyrimidine kinase (ATP), EC 2.7.1.49
   4-Amino-5-hydroxymethyl-2-methylpyrimidine + ATP → 4-Amino-2-methyl-5-phosphomethylpyrimidine + ADP + H+  (cytosol)
   Genes: WP_034424613.1 or WP_076754122.1

107. Lipoyl(octanoyl) transferase
   H+ + Octanoyl-ACP (n-C8:0ACP) → Acyl carrier protein + Octanoate (protein bound)  (cytosol)
   Genes: WP_076753983.1

108. 3-methyl-2-oxobutanoate hydroxymethyltransferase, EC 2.1.2.11
   3-Methyl-2-oxobutanoate + H2O + 5,10-Methylenetetrahydrofolate → 2-Dehydropantoate + 5,6,7,8-Tetrahydrofolate  (cytosol)
   Genes: WP_004813084.1

109. 2-dehydropantoate 2-reductase, EC 1.1.1.169
   2-Dehydropantoate + H+ + NADPH → NADP+ + (R)-Pantoate  (cytosol)

110. NAD diphosphatase, EC 3.6.1.9
   H2O + NAD+ → AMP + 2 H+ + NMN  (cytosol)
   Genes: WP_076753137.1 or nudC or WP_076755125.1

111. Nicotinamide-nucleotide adenylyltransferase, EC 2.7.7.18
   ATP + H+ + NMN → NAD+ + Diphosphate  (cytosol)
   Genes: WP_076753865.1

112. NAD kinase, EC 2.7.1.23
   ATP + NAD+ → ADP + H+ + NADP+  (cytosol)
   Genes: WP_048881042.1

113. NAD nucleosidase, EC 3.5.1.-
   H2O + NAD+ → ADPribose + H+ + Nicotinamide  (cytosol)

114. Nicotinamidase, EC 3.5.1.19
   H2O + Nicotinamide → Nicotinate + Ammonium  (cytosol)
   Genes: WP_076752846.1

115. Nicotinic acid mononucleotide pyrophosphorylase, EC 6.3.4.21
   ATP + H2O + Nicotinate + 5-Phospho-alpha-D-ribose 1-diphosphate → ADP + Nicotinate D-ribonucleotide + Phosphate + Diphosphate  (cytosol)
   Genes: WP_048882144.1

116. NAD synthase (nh3), EC 6.3.1.5
   ATP + Deamino-NAD+ + Ammonium → AMP + H+ + NAD+ + Diphosphate  (cytosol)
   Genes: WP_076753227.1

117. Naphthoate synthase, EC 4.1.3.36
   O-Succinylbenzoyl-CoA → CoA + 1,4-Dihydroxy-2-naphthoate  (cytosol)
   Genes: WP_071320724.1

118. Pyridoxal kinase, EC 2.7.1.35
   ATP + Pyridoxal → ADP + H+ + Pyridoxal 5'-phosphate  (cytosol)

119. Ribosylnicotinamide kinase, EC 2.7.1.22
   ATP + N Ribosylnicotinamide C11H15N2O5 → ADP + H+ + NMN  (cytosol)
   Genes: WP_076752880.1

120. Tyrosine lyase, EC 4.1.99.19
   S-Adenosyl-L-methionine + NADPH + L-Tyrosine → P-Cresol + 5'-Deoxyadenosine + Dehydroglycine + H+ + L-Methionine + NADP+  (cytosol)
   Genes: WP_076753355.1

121. Coproporphyrinogen oxidase (O2 required), EC 1.3.3.3
   Coproporphyrinogen III + 2 H+ + O2 → 2 CO2 + 2 H2O + Protoporphyrinogen IX  (cytosol)
   Genes: WP_076754403.1

122. Protoporphyrinogen oxidase (aerobic), EC 1.3.3.4
   1.5 O2 + Protoporphyrinogen IX → 3 H2O + Protoporphyrin  (cytosol)
   Genes: FSC11_RS11440 or WP_076753703.1

123. Oxygen Independent coproporphyrinogen-III oxidase, EC 1.3.99.22
   2 S-Adenosyl-L-methionine + Coproporphyrinogen III → 2 CO2 + 2 5'-Deoxyadenosine + 2 L-Methionine + Protoporphyrinogen IX  (cytosol)
   Genes: WP_076754401.1 or WP_076754413.1

124. Glutamate-1-semialdehyde aminotransferase, EC 5.4.3.8
   L-Glutamate 1-semialdehyde ⇌ 5-Amino-4-oxopentanoate  (cytosol)
   Genes: WP_076753383.1

125. Porphobilinogen synthase, EC 4.2.1.24
   2 5-Amino-4-oxopentanoate → H+ + 2 H2O + Porphobilinogen  (cytosol)
   Genes: WP_076753167.1

126. Hydroxymethylbilane synthase, EC 4.3.1.8
   H2O + 4 Porphobilinogen → Hydroxymethylbilane + 4 Ammonium  (cytosol)
   Genes: WP_076752942.1

127. Uroporphyrinogen-III synthase, EC 4.2.1.75
   Hydroxymethylbilane → H2O + Uroporphyrinogen III  (cytosol)
   Genes: WP_076752943.1

128. Uroporphyrinogen methyltransferase, EC 2.1.1.107
   2 S-Adenosyl-L-methionine + Uroporphyrinogen III → 2 S-Adenosyl-L-homocysteine + Dihydrosirohydrochlorin + H+  (cytosol)
   Genes: WP_076753991.1

129. Sirohydrochlorin dehydrogenase (NAD), EC 1.3.1.76
   Dihydrosirohydrochlorin + NAD+ → H+ + NADH + Sirohydrochlorin  (cytosol)
   Genes: WP_076753991.1

130. Uroporphyrinogen decarboxylase (uroporphyrinogen III), EC 4.1.1.37
   4 H+ + Uroporphyrinogen III → 4 CO2 + Coproporphyrinogen III  (cytosol)
   Genes: WP_076753284.1

131. Glutamyl-tRNA reductase, EC 1.2.1.70
   L-Glutamyl-tRNA(Glu) + H+ + NADPH → L-Glutamate 1-semialdehyde + NADP+ + TRNA (Glu)  (cytosol)
   Genes: WP_076753968.1

132. Glutamyl-tRNA synthetase, EC 6.1.1.24
   ATP + L-Glutamate + TRNA (Glu) → AMP + L-Glutamyl-tRNA(Glu) + Diphosphate  (cytosol)
   Genes: WP_076754515.1 or WP_076754555.1

Genes: WP_048881519.1, WP_076752829.1, WP_076753842.1, WP_076753843.1, glyA, ubiE, WP_004812677.1, WP_076754553.1, WP_076754588.1, FSC11_RS09685, panD, WP_076753839.1, WP_076753560.1, WP_076753563.1, WP_008305604.1, WP_076754999.1, WP_004814910.1, WP_004809393.1, WP_076753562.1, WP_076754403.1, WP_076754401.1, WP_076754413.1, WP_004814903.1, WP_004895820.1, WP_045795875.1, ribA, WP_076753027.1, WP_076754229.1, WP_004815738.1, WP_071320234.1, WP_076753204.1, rpsA, FSC11_RS12925, WP_076753358.1, WP_076753799.1, WP_076754388.1, WP_076754540.1, WP_076753433.1, WP_076754398.1, WP_076753789.1, WP_076754918.1, WP_076755167.1, WP_004682263.1, WP_004895024.1, hemH, WP_076752828.1, msuE, WP_048881575.1, WP_048882116.1, WP_076753383.1, WP_076754466.1, WP_076753073.1, WP_076752858.1, WP_076753968.1, WP_076754515.1, WP_076754555.1, WP_076754311.1, WP_076752888.1, WP_048881556.1, WP_048881476.1, FSC11_RS02730, WP_076753294.1, WP_076753707.1, WP_076752942.1, WP_034424613.1, WP_076754122.1, WP_076753076.1, iscU, FSC11_RS07995, iscA, WP_076754464.1, WP_076753983.1, lipA, WP_076753069.1, WP_076754078.1, WP_076753648.1, WP_076753678.1, WP_004813084.1, WP_076753058.1, WP_081409094.1, WP_076753137.1, nudC, WP_076755125.1, WP_048881042.1, WP_076753227.1, WP_048882144.1, WP_076753865.1, WP_076752846.1, WP_076752840.1, WP_071320724.1, WP_004814857.1, serC, WP_071320695.1, panC, WP_076752896.1, WP_076753119.1, WP_076753835.1, WP_076753919.1, WP_076753132.1, WP_076753167.1, WP_076754295.1, FSC11_RS11440, WP_076753703.1, coaD, WP_076754222.1, WP_076753570.1, ribH, WP_071320175.1, WP_076754584.1, WP_076752880.1, WP_004682262.1, WP_071320888.1, WP_076753991.1, WP_076754672.1, WP_076753355.1, WP_005221749.1, WP_076752943.1, WP_076753284.1

Subsystem: Cofactor and Prosthetic Group Biosynthesis